One subsystem of KBase model GCF_000023745.1, a genome-scale metabolic model of Methylovorus glucosotrophus SIP3-4: 3 reactions and 3 genes.
The model file names no subsystems; reactions are grouped by the subsystem or pathway that their identifiers have in BiGG, VMH, KEGG or MetaCyc, so a group may be only a fragment of its pathway.

- Maltose <=> TRHL in the cytosol. Maltose alpha-D-glucosylmutase (EC 5.4.99.16), encoded by MSIP34_RS14705. KEGG R06218.
- Phosphate + Sucrose <=> D-Fructose + Glucose-1-phosphate in the cytosol. sucrose:phosphate alpha-D-glucosyltransferase (EC 2.4.1.7), encoded by MSIP34_RS13855. KEGG R06034.
- ATP + Glucose-1-phosphate <=> PPi + ADPglucose in the cytosol. ATP:alpha-D-glucose-1-phosphate adenylyltransferase (EC 2.7.7.27), encoded by MSIP34_RS06480. KEGG R00948.

Subsystem: Starch and sucrose metabolism